Organism: Lonicera japonica
Source: MapMan bin assignment (PLAZA 5.0)

Genes assigned to this bin (1):
- Lj8A42G21

MapMan bin: Multi-process regulation > UPR (Unfolded Protein Response) signalling > S1P/S2P-bZIP17/28 pathway > regulatory co-chaperone (BAG7)
Identifier: 27.11.2.4
Parent bin: Multi-process regulation > UPR (Unfolded Protein Response) signalling > S1P/S2P-bZIP17/28 pathway
